Tetrahydrobiopterin biosynthesis in Gigaspora margarita

Class: Cofactor biosynthesis. Proteins placed by automatic annotation (unreviewed entries).

Sub-pathway: tetrahydrobiopterin from 7,8-dihydroneopterin triphosphate
Step 1 of 3: 6-pyruvoyltetrahydropterin synthase (EC 4.2.3.12). Genes: F8M41_019204 (A0A8H4EKQ7)
  7,8-dihydroneopterin 3'-triphosphate = 6-pyruvoyl-5,6,7,8-tetrahydropterin + triphosphate + H(+) [RHEA:22048]

Not placed at a step:
Other members. Genes: F8M41_019206 (A0A8H4AK94), F8M41_019204 (A0A8H4AKG3)
